Pathway: Alanine, aspartate and glutamate metabolism - Roseburia faecis
KEGG pathway rfc00250
Organism: Roseburia faecis (Prokaryotes > Bacteria > Clostridia > Roseburia)
The steps and any description are KEGG's general ones. This genome's genes are matched to them by orthology.
Class: Metabolism > Amino acid metabolism

Reactions
- L-Glutamate <=> Ammonia + 2-Oxoglutarate. L-Glutamate + NADP+ + H2O <=> 2-Oxoglutarate + Ammonia + NADPH + H+ (R00248, EC 1.4.1.13, 1.4.1.4). Catalysed by glutamate dehydrogenase (NADP+): gdhA (ACIRUI_09385); glutamate synthase (NADPH) large chain: gltB (ACIRUI_01865); glutamate synthase (NADPH) small chain: ACIRUI_01870, gltA (ACIRUI_04495).
- L-Glutamine + 2-Oxoglutarate => L-Glutamate. 2 L-Glutamate + NADP+ <=> L-Glutamine + 2-Oxoglutarate + NADPH + H+ (R00114, EC 1.4.1.13). Catalysed by glutamate synthase (NADPH) large chain: gltB; glutamate synthase (NADPH) small chain: ACIRUI_01870, gltA.
- L-Glutamate => L-Glutamine. ATP + L-Glutamate + Ammonia <=> ADP + Orthophosphate + L-Glutamine (R00253, EC 6.3.1.2). Catalysed by glutamine synthetase: glnA (ACIRUI_06550), ACIRUI_07195.
- L-Glutamine => Ammonia + L-Glutamate. L-Glutamine + H2O <=> L-Glutamate + Ammonia (R00256, EC 6.3.5.5). Catalysed by carbamoyl-phosphate synthase large subunit: carB (ACIRUI_08655); carbamoyl-phosphate synthase small subunit: ACIRUI_08660.
- L-Glutamine => Carbamoyl phosphate. 2 ATP + L-Glutamine + HCO3- + H2O <=> 2 ADP + Orthophosphate + L-Glutamate + Carbamoyl phosphate (R00575, EC 6.3.5.5). Catalysed by carbamoyl-phosphate synthase large subunit: carB; carbamoyl-phosphate synthase small subunit: ACIRUI_08660.
- L-Glutamine => D-Glucosamine 6-phosphate. L-Glutamine + D-Fructose 6-phosphate <=> L-Glutamate + D-Glucosamine 6-phosphate (R00768, EC 2.6.1.16). Catalysed by glutamine---fructose-6-phosphate transaminase (isomerizing): glmS (ACIRUI_07720).
- L-Glutamine => 5-Phosphoribosylamine. 5-Phosphoribosylamine + Diphosphate + L-Glutamate <=> L-Glutamine + 5-Phospho-alpha-D-ribose 1-diphosphate + H2O (R01072, EC 2.4.2.14). Catalysed by amidophosphoribosyltransferase: purF (ACIRUI_00610).
- L-Aspartate <=> Oxaloacetate. L-Aspartate + 2-Oxoglutarate <=> Oxaloacetate + L-Glutamate (R00355, EC 2.6.1.1). Catalysed by aspartate aminotransferase: ACIRUI_09275.
- L-Aspartate => Oxaloacetate. L-Aspartate + H2O + Oxygen <=> Oxaloacetate + Ammonia + Hydrogen peroxide (R00357, EC 1.4.3.16). Catalysed by L-aspartate oxidase: ACIRUI_16050.
- L-Aspartate => L-Asparagine. ATP + L-Aspartate + Ammonia <=> AMP + Diphosphate + L-Asparagine (R00483, EC 6.3.1.1). Catalysed by aspartate--ammonia ligase: asnA (ACIRUI_00825).
- L-Aspartate => Fumarate. L-Aspartate <=> Fumarate + Ammonia (R00490, EC 4.3.1.1). Catalysed by aspartate ammonia-lyase: ACIRUI_12955.
- L-Aspartate <=> L-Asparagine. ATP + L-Aspartate + L-Glutamine + H2O <=> AMP + Diphosphate + L-Asparagine + L-Glutamate (R00578, EC 6.3.5.4). Catalysed by asparagine synthase (glutamine-hydrolysing): asnB (ACIRUI_13860).
- L-Aspartate => N6-(1,2-Dicarboxyethyl)-AMP. GTP + IMP + L-Aspartate <=> GDP + Orthophosphate + N6-(1,2-Dicarboxyethyl)-AMP (R01135, EC 6.3.4.4). Catalysed by adenylosuccinate synthase: ACIRUI_01645.
- N6-(1,2-Dicarboxyethyl)-AMP => Fumarate. N6-(1,2-Dicarboxyethyl)-AMP <=> Fumarate + AMP (R01083, EC 4.3.2.2). Catalysed by adenylosuccinate lyase: purB (ACIRUI_00615).
- L-Aspartate => N-Carbamoyl-L-aspartate. Carbamoyl phosphate + L-Aspartate <=> Orthophosphate + N-Carbamoyl-L-aspartate (R01397, EC 2.1.3.2). Catalysed by aspartate carbamoyltransferase catalytic subunit: pyrB (ACIRUI_00245); aspartate carbamoyltransferase regulatory subunit: ACIRUI_00250.
- L-Aspartate => N-(L-Arginino)succinate. ATP + L-Citrulline + L-Aspartate <=> AMP + Diphosphate + N-(L-Arginino)succinate (R01954, EC 6.3.4.5). Catalysed by argininosuccinate synthase: ACIRUI_01705.
- N-(L-Arginino)succinate => Fumarate. N-(L-Arginino)succinate <=> Fumarate + L-Arginine (R01086, EC 4.3.2.1). Catalysed by argininosuccinate lyase: argH (ACIRUI_03770).
